D-ribose degradation in [Clostridium] innocuum 2959

Class: Carbohydrate metabolism. Proteins placed by automatic annotation (unreviewed entries).

Sub-pathway: D-ribose 5-phosphate from beta-D-ribopyranose
Step 2 of 2: ribokinase (EC 2.7.1.15). Genes: rbsK (HMPREF1094_00305, N9VBT3)
  D-ribose + ATP = D-ribose 5-phosphate + ADP + H(+) [RHEA:13697]
